Alternate Carbon Metabolism in Bacillus vireti DSM 15602
Subsystem of EMBL GEMs Bacillus vireti DSM 15602, a genome-scale metabolic model of Bacillus vireti DSM 15602. It holds 106 reactions and 103 genes.
The model file names no subsystems; reactions are grouped by the subsystem or pathway that their identifiers have in BiGG, VMH, KEGG or MetaCyc, so a group may be only a fragment of its pathway.

reaction | equation | compartment | EC | gene rule | PMID
2DGLCNRx: 2-dehydro-D-gluconate reductase (NADH) | H+ + Nicotinamide adenine dinucleotide - reduced + 2-Dehydro-D-gluconate => D-Gluconate + Nicotinamide adenine dinucleotide | cytosol | - | WP_024028040.1 | -
5DGLCNR: 5-dehydro-D-gluconate reductase | 5-Dehydro-D-gluconate + H+ + Nicotinamide adenine dinucleotide phosphate - reduced <=> D-Gluconate + Nicotinamide adenine dinucleotide phosphate | cytosol | 1.1.1.69 | WP_024028141.1 | -
2DGLCNRy: 2-dehydro-D-gluconate reductase (NADPH) | H+ + Nicotinamide adenine dinucleotide phosphate - reduced + 2-Dehydro-D-gluconate => D-Gluconate + Nicotinamide adenine dinucleotide phosphate | cytosol | 1.1.1.215 | WP_024028040.1 | -
2HH24DDH1: 2hh24dd hydratase | H2O + 2-Hydroxyhepta-2-4-dienedioate => 2,4-Dihydroxyhept-2-enedioate | cytosol | - | WP_024028831.1 | -
DHEDAA: 2,4-dihydroxyhept-2-ene-1,7-dioic acid aldolase | 2,4-Dihydroxyhept-2-enedioate => Pyruvate + Succinic semialdehyde | cytosol | 4.1.2.52 | - | -
MCITL2: Methylisocitrate lyase | Methylisocitrate <=> Pyruvate + Succinate | cytosol | 4.1.3.30 | WP_024028302.1 or WP_034723797.1 | -
A5PISO: Arabinose-5-phosphate isomerase | D-Ribulose 5-phosphate <=> D-Arabinose 5-phosphate | cytosol | 5.3.1.13 | WP_024029571.1 | -
AB6PGH: Arbutin 6-phosphate glucohydrolase | Arbutin 6-phosphate + H2O => D-Glucose 6-phosphate + Hydroquinone | cytosol | 3.2.1.86 | WP_024028230.1 | -
FRULYSDG: Fructoselysine phosphate deglycase | Fructoselysine Phosphate + H2O <=> D-Glucose 6-phosphate + L-Lysine | cytosol | - | WP_024029826.1 | -
PGMT: Phosphoglucomutase | D-Glucose 1-phosphate <=> D-Glucose 6-phosphate | cytosol | 5.4.2.5 | WP_024030699.1 | -
TRE6PS: Alpha,alpha-trehalose-phosphate synthase (UDP-forming) | D-Glucose 6-phosphate + UDPglucose => H+ + Alpha,alpha'-Trehalose 6-phosphate + UDP | cytosol | 2.4.1.15 | - | -
TRE6PH: Trehalose-6-phosphate hydrolase | H2O + Alpha,alpha'-Trehalose 6-phosphate => D-Glucose 6-phosphate + D-Glucose | cytosol | 3.2.1.93 | WP_024028477.1 or WP_024030674.1 | -
XYLI2: Xylose isomerase | D-Glucose <=> D-Fructose | cytosol | 5.3.1.5 | WP_024029540.1 | -
HEX7: Hexokinase (D-fructose:ATP) | ATP + D-Fructose => ADP + D-Fructose 6-phosphate + H+ | cytosol | 2.7.1.4 | WP_034724515.1 | -
F6PP: D-fructose 6-phosphate phosphatase | D-Fructose 6-phosphate + H2O => D-Fructose + Phosphate | cytosol | - | WP_024030733.1 | -
M1PD: Mannitol-1-phosphate 5-dehydrogenase | D-Mannitol 1-phosphate + Nicotinamide adenine dinucleotide <=> D-Fructose 6-phosphate + H+ + Nicotinamide adenine dinucleotide - reduced | cytosol | 1.1.1.17 | WP_024027037.1 or WP_024027042.1 | -
MAN6PI: Mannose-6-phosphate isomerase | D-Mannose 6-phosphate <=> D-Fructose 6-phosphate | cytosol | 5.3.1.8 | WP_034724512.1 | -
SBTPD: Sorbitol-6-phosphate dehydrogenase | Nicotinamide adenine dinucleotide + D-Sorbitol 6-phosphate <=> D-Fructose 6-phosphate + H+ + Nicotinamide adenine dinucleotide - reduced | cytosol | 1.1.1.140 | WP_024029845.1 | -
ACACCT: Acetyl-CoA:acetoacetyl-CoA transferase | Acetoacetate + Acetyl-CoA => Acetoacetyl-CoA + Acetate | cytosol | 2.8.3.8 | WP_034724049.1 and WP_034724051.1 | -
ACM6PH: N-acetylmuramate 6-phosphate hydrolase | N-acetylmuramate 6-phosphate + H2O => N-Acetyl-D-glucosamine 6-phosphate + D-Lactate | cytosol | 4.2.1.126 | WP_024031005.1 | -
AGDC: N-acetylglucosamine-6-phosphate deacetylase | N-Acetyl-D-glucosamine 6-phosphate + H2O => Acetate + D-Glucosamine 6-phosphate | cytosol | 3.5.1.25 | WP_024030291.1 | -
G6PDA: Glucosamine-6-phosphate deaminase | D-Glucosamine 6-phosphate + H2O => D-Fructose 6-phosphate + Ammonium | cytosol | 3.5.99.6 | WP_024030292.1 | -
AMANAPEr: N-acetylmannosamine 6-phosphate epimerase | N-Acetyl-D-mannosamine 6-phosphate <=> N-Acetyl-D-glucosamine 6-phosphate | cytosol | 5.1.3.9 | WP_024027004.1 | -
ACNML: N-Acetylneuraminate lyase | N-Acetylneuraminate => N-Acetyl-D-mannosamine + Pyruvate | cytosol | 4.1.3.3 | WP_024026960.1 | -
AMANK: N-acetyl-D-mannosamine kinase | N-Acetyl-D-mannosamine + ATP => N-Acetyl-D-mannosamine 6-phosphate + ADP + H+ | cytosol | 2.7.1.60 | WP_024029118.1 | -
ALCD19: Alcohol dehydrogenase (glycerol) | D-Glyceraldehyde + H+ + Nicotinamide adenine dinucleotide - reduced <=> Glycerol + Nicotinamide adenine dinucleotide | cytosol | 1.1.1.72 | WP_034724837.1 | -
GLYK: Glycerol kinase | ATP + Glycerol => ADP + Glycerol 3-phosphate + H+ | cytosol | 2.7.1.30 | WP_024029902.1 | -
G3PT: Glycerol-3-phosphatase | Glycerol 3-phosphate + H2O => Glycerol + Phosphate | cytosol | 3.1.3.21 | WP_024030733.1 | -
ALCD4: Alcohol dehydrogenase (butanol) | Nicotinamide adenine dinucleotide + Butanol <=> Butanal + H+ + Nicotinamide adenine dinucleotide - reduced | cytosol | 1.1.1, 1.1.1.- | WP_034724837.1 | -
ALDD4: Aldehyde dehydrogenase (butanal, NAD) | Butanal + H2O + Nicotinamide adenine dinucleotide => Butyrate (n-C4:0) + 2 H+ + Nicotinamide adenine dinucleotide - reduced | cytosol | - | WP_024030884.1 | -
BUTCT: Acetyl-CoA:butyrate-CoA transferase | Acetyl-CoA + Butyrate (n-C4:0) => Acetate + Butanoyl-CoA | cytosol | 2.8.3.8 | WP_034724049.1 and WP_034724051.1 | -
ALDD3y: Aldehyde dehydrogenase (propanal, NADP) | H2O + Nicotinamide adenine dinucleotide phosphate + Propanal => 2 H+ + Nicotinamide adenine dinucleotide phosphate - reduced + Propionate (n-C3:0) | cytosol | - | WP_024028818.1 | -
PPAKr: Propionate kinase | ADP + Propanoyl phosphate <=> ATP + Propionate (n-C3:0) | cytosol | 2.7.2.15 | WP_024028606.1 | -
ALLTAMH: Allantoate amidohydrolase | Allantoate + 2 H+ + 2 H2O => CO2 + 2 Ammonium + (-)-Ureidoglycolate | cytosol | 3.5.3.9 | WP_024027345.1 or WP_024029527.1 | -
ARABDI: L-fucose isomerase | D Arabinose <=> D-Ribulose | cytosol | 5.3.1.3 | WP_024029846.1 or WP_034723972.1 | -
ARAI: L-arabinose isomerase | L-Arabinose <=> L-Ribulose | cytosol | 5.3.1.4 | - | -
RBK_L1: L-ribulokinase (L-ribulose) | ATP + L-Ribulose => ADP + H+ + L-Ribulose 5-phosphate | cytosol | 2.7.1.16 | WP_024029832.1 or WP_024030079.1 | -
RBP4E: L-ribulose-phosphate 4-epimerase | L-Ribulose 5-phosphate <=> D-Xylulose 5-phosphate | cytosol | 5.1.3.4 | WP_024029831.1 or WP_024029848.1 | -
BGLA1: 6-phospho-beta-glucosidase | H2O + 6pgg c => D-Glucose 6-phosphate + D-Glucose | cytosol | - | WP_024028230.1 | -
CDGUNPD: 3,5-cyclic-nucleotide phosphodiesterase | H2O + Cyclic diguanosine monophosphate => H+ + 5-Phosphoguanylyl(3->5)guanosine | cytosol | - | WP_024026349.1 or WP_024026502.1 or WP_024028398.1 or WP_024028771.1 or WP_034724936.1 or WP_082195608.1 | -
DRBK: Deoxyribokinase | ATP + Deoxyribose => 2-Deoxy-D-ribose 5-phosphate + ADP + H+ | cytosol | 2.7.1.15 | WP_024029838.1 | -
DRPA: Deoxyribose-phosphate aldolase | 2-Deoxy-D-ribose 5-phosphate => Acetaldehyde + Glyceraldehyde 3-phosphate | cytosol | 4.1.2.4 | WP_024029512.1 or WP_024030997.1 or WP_034723861.1 | -
ALDD2x: Aldehyde dehydrogenase (acetaldehyde, NAD) | Acetaldehyde + H2O + Nicotinamide adenine dinucleotide => Acetate + 2 H+ + Nicotinamide adenine dinucleotide - reduced | cytosol | 1.2.1.5 | WP_024028814.1 or WP_024028818.1 or WP_024030407.1 or WP_024030884.1 or (WP_024028818.1 and WP_024030407.1) | -
ALDD2y: Aldehyde dehydrogenase (acetaldehyde, NADP) | Acetaldehyde + H2O + Nicotinamide adenine dinucleotide phosphate => Acetate + 2 H+ + Nicotinamide adenine dinucleotide phosphate - reduced | cytosol | 1.2.1.5 | WP_024028818.1 | -
TGBPA: Tagatose-bisphosphate aldolase | D-Tagatose 1,6-biphosphate <=> Dihydroxyacetone phosphate + Glyceraldehyde 3-phosphate | cytosol | 4.1.2.40 | - | -
ALKP: Alkaline phosphatase | Dihydroxyacetone phosphate + H2O => Dihydroxyacetone + Phosphate | cytosol | 3.1.3.2 | WP_082195726.1 | -
FCLPA: L-fuculose 1-phosphate aldolase | L-Fuculose 1-phosphate <=> Dihydroxyacetone phosphate + L-Lactaldehyde | cytosol | 4.1.2.17 | WP_024026881.1 or WP_024029843.1 or WP_024029848.1 | -
RMPA: Rhamnulose-1-phosphate aldolase | L-Rhamnulose 1-phosphate <=> Dihydroxyacetone phosphate + L-Lactaldehyde | cytosol | 4.1.2.19 | - | -
LCADi: Lactaldehyde dehydrogenase | H2O + L-Lactaldehyde + Nicotinamide adenine dinucleotide => 2 H+ + L-Lactate + Nicotinamide adenine dinucleotide - reduced | cytosol | 1.2.1.22 | WP_024028818.1 or WP_024030884.1 | -
LCARS: Lacaldehyde reductase (S-propane-1,2-diol forming) | H+ + L-Lactaldehyde + Nicotinamide adenine dinucleotide - reduced <=> (S)-Propane-1,2-diol + Nicotinamide adenine dinucleotide | cytosol | 1.1.1.77 | WP_024028209.1 or WP_024030407.1 | -
PPM2: Phosphopentomutase 2 (deoxyribose) | 2-Deoxy-D-ribose 1-phosphate <=> 2-Deoxy-D-ribose 5-phosphate | cytosol | 5.4.2.7 | WP_024027304.1 | -
FCI: L-fucose isomerase | L-Fucose <=> L-fuculose | cytosol | 5.3.1.3 | WP_024029846.1 | -
FCLK: L-fuculokinase | ATP + L-fuculose => ADP + L-Fuculose 1-phosphate + H+ | cytosol | 2.7.1.51 | - | -
FFSD: Beta-fructofuranosidase | H2O + Sucrose 6-phosphate => D-Fructose + D-Glucose 6-phosphate | cytosol | 3.2.1.26 | WP_024030277.1 | -
FRULYSE: Fructoselysine 3-epimerase | Psicoselysine <=> Fructoselysine | cytosol | - | WP_024029825.1 | -
FRULYSK: Fructoselysine Kinase | ATP + Fructoselysine => ADP + Fructoselysine Phosphate + H+ | cytosol | - | WP_024029822.1 | -
GALS3: A-galactosidase (melibiose) | H2O + Melibiose => D-Galactose + D-Glucose | cytosol | 3.2.1.22 | WP_024026332.1 or WP_024026894.1 | -
GALKr: Galactokinase | ATP + D-Galactose <=> ADP + Alpha-D-Galactose 1-phosphate + H+ | cytosol | 2.7.1.6 | WP_024028516.1 | -
UGLT: UDPglucose--hexose-1-phosphate uridylyltransferase | Alpha-D-Galactose 1-phosphate + UDPglucose <=> D-Glucose 1-phosphate + UDPgalactose | cytosol | 2.7.7.12 | WP_024031020.1 | -
UDPG4E: UDPglucose 4-epimerase | UDPglucose <=> UDPgalactose | cytosol | 5.1.3.2 | WP_024026868.1 or WP_024027429.1 or WP_024028551.1 or WP_047771876.1 | -
HPYRI: Hydroxypyruvate isomerase | Hydroxypyruvate <=> 2-Hydroxy-3-oxopropanoate | cytosol | 5.3.1.22 | WP_024027205.1 | -
HPYRRx: Hydroxypyruvate reductase (NADH) | H+ + Hydroxypyruvate + Nicotinamide adenine dinucleotide - reduced => (R)-Glycerate + Nicotinamide adenine dinucleotide | cytosol | 1.1.1.81 | WP_024028040.1 or WP_024028417.1 | -
HPYRRy: Hydroxypyruvate reductase (NADPH) | H+ + Hydroxypyruvate + Nicotinamide adenine dinucleotide phosphate - reduced => (R)-Glycerate + Nicotinamide adenine dinucleotide phosphate | cytosol | 1.1.1.81 | WP_024028040.1 | -
HXCT: Acetyl-CoA:hexanoate-CoA transferase | Acetyl-CoA + Hexanoate (n-C6:0) => Acetate + Hexanoyl-CoA (n-C6:0CoA) | cytosol | 2.8.3.8 | WP_034724049.1 and WP_034724051.1 | -
INOSR: Ketoinositol reductase | Myo-Inositol + Nicotinamide adenine dinucleotide phosphate <=> H+ + Nicotinamide adenine dinucleotide phosphate - reduced + 2-Inosose | cytosol | - | WP_024027198.1 | -
LACZ: B-galactosidase | H2O + Lactose => D-Galactose + D-Glucose | cytosol | 3.2.1.23 | WP_024026470.1 or WP_024030863.1 | -
LACZpp: B-galactosidase | H2O + Lactose => D-Galactose + D-Glucose | periplasm | 3.2.1.23 | - | -
MANPGH: 2-O-alpha-mannosyl-6-phosphate-D-glycerate hydrolase | H2O + 2(alpha-D-Mannosyl-6-phosphate)-D-glycerate => (R)-Glycerate + D-Mannose 6-phosphate | cytosol | 3.2.1.170 | WP_024027223.1 | -
MN6PP: Mannose 6-phosphate phosphatase | H2O + D-Mannose 6-phosphate => D-Mannose + Phosphate | cytosol | - | WP_024028414.1 or WP_024030733.1 | -
HEX4: Hexokinase (D-mannose:ATP) | ATP + D-Mannose => ADP + H+ + D-Mannose 6-phosphate | cytosol | 2.7.1.7 | - | -
PMANM: Phosphomannomutase | D-Mannose 1-phosphate <=> D-Mannose 6-phosphate | cytosol | 5.4.2.8 | WP_082195617.1 | -
MCITD: 2-methylcitrate dehydratase | 2-Methylcitrate => Cis-2-Methylaconitate + H2O | cytosol | 4.2.1.79 | WP_024027871.1 | -
MICITDr: 2-methylisocitrate dehydratase | Cis-2-Methylaconitate + H2O <=> Methylisocitrate | cytosol | 4.2.1.99 | - | -
MLTG5: Maltodextrin glucosidase (maltoheptaose) | H2O + Maltoheptaose => D-Glucose + Maltohexaose | cytosol | 3.2.1.20 | WP_024026331.1 or WP_024026332.1 | -
MLTG4: Maltodextrin glucosidase (maltohexaose) | H2O + Maltohexaose => D-Glucose + Maltopentaose | cytosol | 3.2.1.20 | WP_024026331.1 or WP_024026332.1 | -
MLTG3: Maltodextrin glucosidase (maltopentaose) | H2O + Maltopentaose => D-Glucose + Maltotetraose | cytosol | 3.2.1.74 | WP_024026331.1 or WP_024026332.1 | -
MLTG2: Maltodextrin glucosidase (maltotetraose) | H2O + Maltotetraose => D-Glucose + Maltotriose | cytosol | - | WP_024026331.1 or WP_024026332.1 | -
MLTG1: Maltodextrin glucosidase (maltotriose) | H2O + Maltotriose => D-Glucose + Maltose | cytosol | 3.2.1.20 | WP_024026331.1 or WP_024026332.1 | -
MTI: Maltose trehalose isomerase | Trehalose <=> Maltose | cytosol | 5.4.99.16 | WP_024028477.1 or WP_024029558.1 | -
MMM: Methylmalonyl-CoA mutase | Succinyl-CoA => (S)-Methylmalonyl-CoA | cytosol | - | WP_047771738.1 | -
MMCD: Methylmalonyl-CoA decarboxylase | H+ + (S)-Methylmalonyl-CoA => CO2 + Propanoyl-CoA | cytosol | 4.1.1.9 | - | -
POR3b: Pyruvate synthase | 2-Oxobutanoate + Coenzyme A + Ferredoxin (oxidized form 4:2) <=> CO2 + H+ + Propanoyl-CoA + Ferredoxin (reduced form 4:2) | cytosol | - | WP_024030631.1 and WP_024030632.1 and WP_034724971.1 and WP_034724978.1 | -
VOR1b: 4-methyl-2-oxopentaoate dehydrogenase (ferredoxin) | 4-Methyl-2-oxopentanoate + Coenzyme A + Ferredoxin (oxidized form 4:2) <=> CO2 + H+ + Isovaleryl-CoA + Ferredoxin (reduced form 4:2) | cytosol | - | WP_024030631.1 and WP_024030632.1 and WP_034724971.1 and WP_034724978.1 | -
VOR2b: 3-methyl-2-oxobutanoate dehydrogenase (ferredoxin) | 3-Methyl-2-oxobutanoate + Coenzyme A + Ferredoxin (oxidized form 4:2) <=> CO2 + H+ + Isobutyryl-CoA + Ferredoxin (reduced form 4:2) | cytosol | - | WP_024030631.1 and WP_024030632.1 and WP_034724971.1 and WP_034724978.1 | -
VOR3b: 3-methyl-2-oxopentanoate dehydrogenase (ferredoxin) | (S)-3-Methyl-2-oxopentanoate + Coenzyme A + Ferredoxin (oxidized form 4:2) <=> CO2 + H+ + 2-Methylbutanoyl-CoA + Ferredoxin (reduced form 4:2) | cytosol | - | WP_024030631.1 and WP_024030632.1 and WP_034724971.1 and WP_034724978.1 | -
PTA2: Phosphate acetyltransferase | Phosphate + Propanoyl-CoA => Coenzyme A + Propanoyl phosphate | cytosol | 2.3.1.8 | WP_024027441.1 | -
MME: Methylmalonyl-CoA epimerase | (R)-Methylmalonyl-CoA <=> (S)-Methylmalonyl-CoA | cytosol | 5.1.99.1 | WP_024028314.1 or WP_024030446.1 | -
MMM2: Methylmalonyl-CoA mutase | Succinyl-CoA => (R)-Methylmalonyl-CoA | cytosol | 5.4.99.2 | WP_024031260.1 or WP_047771738.1 or (WP_024030455.1 and WP_047771738.1) | -
OP4ENH: 2-oxopent-4-enoate hydratase | H2O + 2-Oxopent-4-enoate => 4-Hydroxy-2-oxopentanoate | cytosol | 4.2.1.80 | WP_024028830.1 or WP_024028831.1 | -
HOPNTAL: 4-hydroxy-2-oxopentanoate aldolase | 4-Hydroxy-2-oxopentanoate => Acetaldehyde + Pyruvate | cytosol | 4.1.3.39 | WP_024028836.1 or WP_024031193.1 | -
PFK_2: Phosphofructokinase | ATP + D-Tagatose 6-phosphate => ADP + H+ + D-Tagatose 1,6-biphosphate | cytosol | 2.7.1.56 | WP_024028587.1 | -
PGLYCP: Phosphoglycolate phosphatase | 2-Phosphoglycolate + H2O => Glycolate + Phosphate | cytosol | 3.1.3.18 | WP_024029115.1 or WP_024030030.1 or WP_024030367.1 | -
PPM: Phosphopentomutase | Alpha-D-Ribose 1-phosphate <=> Alpha-D-Ribose 5-phosphate | cytosol | 5.4.2, 5.4.2.2, 5.4.2.7 | WP_024027304.1 | -
R5PP: Ribose 5-phosphate phosphatase | H2O + Alpha-D-Ribose 5-phosphate => Phosphate + D-Ribose | cytosol | - | WP_024030733.1 | -
RBK: Ribokinase | ATP + D-Ribose => ADP + H+ + Alpha-D-Ribose 5-phosphate | cytosol | 2.7.1.15 | WP_024026553.1 or WP_024029838.1 | -
RMI: L-rhamnose isomerase | L-Rhamnose <=> L-Rhamnulose | cytosol | 5.3.1.14 | WP_024029829.1 | -
RMK: Rhamnulokinase | ATP + L-Rhamnulose => ADP + H+ + L-Rhamnulose 1-phosphate | cytosol | 2.7.1.5 | WP_024029830.1 or WP_024029847.1 | -
SUCR: Sucrose hydrolyzing enzyme | H2O + Sucrose => D-Fructose + D-Glucose | cytosol | 3.2.1.48 | WP_024026331.1 | -
XYLI1: Xylose isomerase | D-Xylose <=> D-Xylulose | cytosol | 5.3.1.5 | WP_024029540.1 | -
XYLK: Xylulokinase | ATP + D-Xylulose => ADP + H+ + D-Xylulose 5-phosphate | cytosol | 2.7.1.17 | WP_024029539.1 or WP_051427129.1 | -
XYLK2: L-xylulokinase | ATP + L-Xylulose => ADP + H+ + L-Xylulose 5-phosphate | cytosol | 2.7.1.53 | - | -
X5PL3E: L-xylulose 5-phosphate 3-epimerase | L-Xylulose 5-phosphate => L-Ribulose 5-phosphate | cytosol | 5.1.3.22 | WP_024029831.1 | -
GGGABADr: Gamma-glutamyl-gamma aminobutyric acid dehydrogenase | Gamma-glutamyl-gamma-butyraldehyde + H2O + Nicotinamide adenine dinucleotide phosphate <=> Gamma-glutamyl-gamma aminobutyric acid + 2 H+ + Nicotinamide adenine dinucleotide phosphate - reduced | cytosol | 1.2.1.- | WP_024028814.1 | -
GGGABAH: Gamma-glutamyl-gamma-aminobutyric acid hydrolase | Gamma-glutamyl-gamma aminobutyric acid + H2O => 4-Aminobutanoate + L-Glutamate | cytosol | 3.5.1.94 | WP_024028211.1 | -
GGPTRCS: Gamma glutamyl putrescine synthase | ATP + L-Glutamate + Putrescine => ADP + Gamma-glutamyl-putrescine + H+ + Phosphate | cytosol | 6.3.1.11 | - | -
GGPTRCO: Gamma glutamyl putrescine oxidase | Gamma-glutamyl-putrescine + H2O + O2 => Gamma-glutamyl-gamma-butyraldehyde + Hydrogen peroxide + Ammonium | cytosol | - | WP_082195788.1 | -

Genes: WP_024028040.1, WP_024028831.1, WP_024028141.1, WP_024029571.1, WP_024028230.1, WP_034724049.1, WP_034724051.1, WP_024031005.1, WP_024026960.1, WP_024030291.1, WP_034724837.1, WP_024028814.1, WP_024028818.1, WP_024030407.1, WP_024030884.1, WP_082195726.1, WP_024027345.1, WP_024029527.1, WP_024027004.1, WP_024029118.1, WP_024029846.1, WP_034723972.1, WP_024026349.1, WP_024026502.1, WP_024028398.1, WP_024028771.1, WP_034724936.1, WP_082195608.1, WP_024029838.1, WP_024029512.1, WP_024030997.1, WP_034723861.1, WP_024030733.1, WP_024026881.1, WP_024029843.1, WP_024029848.1, WP_024030277.1, WP_024029826.1, WP_024029825.1, WP_024029822.1, WP_024030292.1, WP_024028516.1, WP_024026332.1, WP_024026894.1, WP_024028211.1, WP_082195788.1, WP_024029902.1, WP_034724515.1, WP_024028836.1, WP_024031193.1, WP_024027205.1, WP_024028417.1, WP_024027198.1, WP_024026470.1, WP_024030863.1, WP_024028209.1, WP_024027037.1, WP_024027042.1, WP_034724512.1, WP_024027223.1, WP_024027871.1, WP_024028302.1, WP_034723797.1, WP_024026331.1, WP_024028314.1, WP_024030446.1, WP_047771738.1, WP_024031260.1, WP_024030455.1, WP_024028414.1, WP_024028477.1, WP_024029558.1, WP_024028830.1, WP_024028587.1, WP_024029115.1, WP_024030030.1, WP_024030367.1, WP_024030699.1, WP_082195617.1, WP_024030631.1, WP_024030632.1, WP_034724971.1, WP_034724978.1, WP_024028606.1, WP_024027304.1, WP_024027441.1, WP_024026553.1, WP_024029832.1, WP_024030079.1, WP_024029831.1, WP_024029829.1, WP_024029830.1, WP_024029847.1, WP_024029845.1, WP_024030674.1, WP_024026868.1, WP_024027429.1, WP_024028551.1, WP_047771876.1, WP_024031020.1, WP_024029540.1, WP_024029539.1, WP_051427129.1